Or10d3
Organism: Mus musculus (translated from human by orthology)
Evidence: text mining, prediction, high-throughput screens or automatic expansion of pathway diagrams; not curated as such by hand
Identifier: Q8VEY3
Protein name: Olfactory receptor 10D3

Text-mined or predicted regulation:
Transcription factors without a cited paper, each regulates transcription of Or10d3: Ctcf, Egr1, Prdm14, Stat1 [PAZAR, DoRothEA confidence D]